Photosynthesis > photophosphorylation > chlororespiration > NADH dehydrogenase-like (NDH) complex > subcomplex A > component NdhN
Pisum sativum, MapMan bin assignment (PLAZA 5.0)

Identifier: 1.1.8.1.2.7
Parent bin: Photosynthesis > photophosphorylation > chlororespiration > NADH dehydrogenase-like (NDH) complex > subcomplex A

Genes assigned to this bin (1):
- Psat5g145240
